A KEGG organism pathway
Organism: Streptomyces koelreuteriae (Prokaryotes > Bacteria > Actinomycetota > Streptomyces)
Derived from the reference map by orthology, which does not show that the pathway is active here.

[Genes]
- KJK29_18855: single-stranded DNA-binding protein [K03111]
- KJK29_24770: single-stranded DNA-binding protein [K03111]
- recF (KJK29_18700): DNA replication/repair protein RecF [K03629]
- recO (KJK29_25950): DNA repair protein RecO [K03584]
- recR (KJK29_16745): recombination mediator RecR [K06187]
- recA (KJK29_08870): recombinase RecA [K03553]
- polA (KJK29_28980): DNA polymerase I [K02335; EC 2.7.7.7]
- ruvA (KJK29_31815): Holliday junction branch migration protein RuvA [K03550]
- ruvB (KJK29_31820): Holliday junction branch migration DNA helicase RuvB [K03551; EC 5.6.2.4]
- ruvC (KJK29_31810): crossover junction endodeoxyribonuclease RuvC [K01159; EC 3.1.21.10]
- recG (KJK29_09735): ATP-dependent DNA helicase RecG [K03655; EC 5.6.2.4]
- KJK29_24410: ATP-dependent RecD-like DNA helicase [K03581; EC 3.1.11.5]
- dnaE (KJK29_28600): DNA polymerase III subunit alpha [K02337; EC 2.7.7.7]
- dnaN (KJK29_12885): DNA polymerase III subunit beta [K02338; EC 2.7.7.7]
- dnaN (KJK29_18710): DNA polymerase III subunit beta [K02338; EC 2.7.7.7]
- KJK29_19610: DNA polymerase III subunit gamma and tau [K02343; EC 2.7.7.7]
- holA (KJK29_25605): DNA polymerase III subunit delta [K02340; EC 2.7.7.7]
- KJK29_16395: DNA polymerase III subunit delta' [K02341; EC 2.7.7.7]
- KJK29_06970: 3'-5' exonuclease [K02342; EC 2.7.7.7]
- KJK29_30085: DEDDh family exonuclease [K02342; EC 2.7.7.7]
- KJK29_31720: 3'-5' exonuclease [K02342; EC 2.7.7.7]
- KJK29_32045: primosomal protein N' [K04066; EC 5.6.2.4]

Name of this pathway: Homologous recombination - Streptomyces koelreuteriae
KEGG pathway skg03440
Class: Genetic Information Processing > Replication and repair

Homologous recombination (HR) is essential for the accurate repair of DNA double-strand breaks (DSBs), potentially lethal lesions. HR takes place in the late S-G2 phase of the cell cycle and involves the generation of a single-stranded region of DNA, followed by strand invasion, formation of a Holliday junction, DNA synthesis using the intact strand as a template, branch migration and resolution. It is investigated that RecA/Rad51 family proteins play a central role. The breast cancer susceptibility protein Brca2 and the RecQ helicase BLM (Bloom syndrome mutated) are tumor suppressors that maintain genome integrity, at least in part, through HR.
